One subsystem of KBase model GCF_000968135.1, a genome-scale metabolic model of Magnetospira sp. QH-2: 3 reactions and 2 genes.
The model file names no subsystems; reactions are grouped by the subsystem or pathway that their identifiers have in BiGG, VMH, KEGG or MetaCyc, so a group may be only a fragment of its pathway.

1. alanine racemase, EC 5.1.1.1
   L-Alanine <-> D-Alanine  (cytosol)
   Genes: MGMAQ_RS12370

2. D-Alanine:2-oxoglutarate aminotransferase, EC 2.6.1.21
   2-Oxoglutarate + D-Alanine <-> Pyruvate + D-Glutamate  (cytosol)
   Genes: MGMAQ_RS09105

3. D-AlanineD-Alanine ligase (ADP-forming), EC 6.3.2.4
   ATP + 2 D-Alanine -> ADP + Phosphate + H+ + Ala-Ala  (cytosol)

Subsystem: D-Alanine metabolism